Fatty acid metabolism in Punica granatum

Class: Lipid metabolism. Proteins placed by automatic annotation (unreviewed entries).

Member: stearoyl-[acyl-carrier-protein] 9-desaturase (EC 1.14.19.2). Genes: CRG98_022131 (A0A2I0JNK6), CRG98_009678 (A0A2I0KND8), LOC116203766 (A0A6P8DAF8), LOC116206417 (A0A6P8DL71)
  octadecanoyl-[ACP] + 2 reduced [2Fe-2S]-[ferredoxin] + O2 + 2 H(+) = (9Z)-octadecenoyl-[ACP] + 2 oxidized [2Fe-2S]-[ferredoxin] + 2 H2O [RHEA:11776]
Member: long-chain-fatty-acid--CoA ligase (EC 6.2.1.3). Genes: LOC116194806 (A0A218WJE3), CRG98_035118 (A0A2I0IL58), LOC116204694 (A0A6P8DE63), LOC116208454 (A0A6P8DK76), LOC116212119 (A0A6P8E514), LOC116214044 (A0A6P8E5A2)
  a long-chain fatty acid + ATP + CoA = a long-chain fatty acyl-CoA + AMP + diphosphate [RHEA:15421]
Other members. Genes: CRG98_023742 (A0A2I0JHZ3), CRG98_011550 (A0A2I0KHH6), LOC116213960 (A0A6P8EHK8)
